# Glycine, serine and threonine metabolism - Candidatus Velamenicoccus archaeovorus
KEGG pathway vai00260
Organism: Candidatus Velamenicoccus archaeovorus (Prokaryotes > Bacteria > Omnitrophota > Velamenicoccus)
Derived from the reference map by orthology, which does not show that the pathway is active here.
Only part of this genome's gene assignments is listed here.
Class: Metabolism > Amino acid metabolism

Serine is derived from 3-phospho-D-glycerate, an intermediate of glycolysis, and glycine is derived from serine. Threonine is an essential amino acid, which animals cannot synthesize. In bacteria and plants, threonine is derived from aspartate.

Glycine cleavage system (module M00621, complete in this genome):
Step 1: Glycine + Lipoylprotein <=> [Protein]-S8-aminomethyldihydrolipoyllysine + CO2 (R03425, EC 1.4.4.2). Catalysed by glycine cleavage system P protein (glycine dehydrogenase) subunit 1: BU251_07320; glycine cleavage system P protein (glycine dehydrogenase) subunit 2: BU251_07325.
Step 2: [Protein]-S8-aminomethyldihydrolipoyllysine + Tetrahydrofolate <=> Dihydrolipoylprotein + 5,10-Methylenetetrahydrofolate + Ammonia (R04125, EC 2.1.2.10). Catalysed by glycine cleavage system T protein (aminomethyltransferase): BU251_07310.
Step 3: Dihydrolipoylprotein => Lipoylprotein. Dihydrolipoylprotein + NAD+ <=> Lipoylprotein + NADH + H+ (R03815, EC 1.8.1.4). Catalysed by dihydrolipoyl dehydrogenase: BU251_03265.
Step 4: From the substrate of step 2: Glycine + Tetrahydrofolate => Ammonia + 5,10-Methylenetetrahydrofolate. Glycine + Tetrahydrofolate + NAD+ <=> 5,10-Methylenetetrahydrofolate + Ammonia + CO2 + NADH + H+ (R01221, EC 1.4.1.27). Catalysed by glycine cleavage system P protein (glycine dehydrogenase) subunit 1: BU251_07320; glycine cleavage system P protein (glycine dehydrogenase) subunit 2: BU251_07325; dihydrolipoyl dehydrogenase: BU251_03265; glycine cleavage system T protein (aminomethyltransferase): BU251_07310.

Threonine biosynthesis, aspartate => homoserine => threonine (module M00018, partly present):
Step 1: L-Aspartate => 4-Phospho-L-aspartate. ATP + L-Aspartate <=> ADP + 4-Phospho-L-aspartate (R00480, EC 2.7.2.4). Catalysed by aspartate kinase: BU251_04785.
Step 2: 4-Phospho-L-aspartate => L-Aspartate 4-semialdehyde. L-Aspartate 4-semialdehyde + Orthophosphate + NADP+ <=> 4-Phospho-L-aspartate + NADPH + H+ (R02291, EC 1.2.1.11). Catalysed by aspartate-semialdehyde dehydrogenase: BU251_05370.
Step 3: L-Aspartate 4-semialdehyde <=> L-Homoserine. L-Homoserine + NAD+ <=> L-Aspartate 4-semialdehyde + NADH + H+ (R01773, EC 1.1.1.3). Catalysed by homoserine dehydrogenase: BU251_04810. Alternatively: L-Homoserine + NADP+ <=> L-Aspartate 4-semialdehyde + NADPH + H+ (R01775, EC 1.1.1.3). Catalysed by homoserine dehydrogenase: BU251_04810.
Step 4: L-Homoserine => O-Phospho-L-homoserine. Reaction R01771.
Step 5: O-Phospho-L-homoserine => L-Threonine. O-Phospho-L-homoserine + H2O <=> L-Threonine + Orthophosphate (R01466, EC 4.2.3.1). Catalysed by threonine synthase: BU251_04805.

Further reactions:
- Glycine <=> L-Serine. 5,10-Methylenetetrahydrofolate + Glycine + H2O <=> Tetrahydrofolate + L-Serine (R00945, EC 2.1.2.1). Catalysed by glycine hydroxymethyltransferase: glyA (BU251_07210).
- 3-Phospho-D-glycerate <=> 3-Phosphonooxypyruvate. 3-Phospho-D-glycerate + NAD+ <=> 3-Phosphonooxypyruvate + NADH + H+ (R01513, EC 1.1.1.95). Catalysed by D-3-phosphoglycerate dehydrogenase / 2-oxoglutarate reductase: BU251_01095.
- Betaine aldehyde => Betaine. Betaine aldehyde + NAD+ + H2O <=> Betaine + NADH + 2 H+ (R02565, EC 1.2.1.8). Catalysed by betaine-aldehyde dehydrogenase: BU251_07915.
- Betaine aldehyde => Betaine. Betaine aldehyde + NADP+ + H2O <=> Betaine + NADPH + 2 H+ (R02566, EC 1.2.1.8). Catalysed by betaine-aldehyde dehydrogenase: BU251_07915.
- L-Serine => L-Tryptophan. L-Serine + Indoleglycerol phosphate <=> L-Tryptophan + D-Glyceraldehyde 3-phosphate + H2O (R02722, EC 4.2.1.20). Catalysed by tryptophan synthase alpha chain: BU251_06015; tryptophan synthase beta chain: BU251_06020; tryptophan synthase beta chain: BU251_08145.
- 2-Phospho-D-glycerate <=> 3-Phospho-D-glycerate (R01518, EC 5.4.2.12). Catalysed by 2,3-bisphosphoglycerate-independent phosphoglycerate mutase: BU251_04795, BU251_06895.

Modules complete in this genome:
- Glycine cleavage system (M00621)
